Aldosterone synthesis and secretion - Eptesicus fuscus (big brown bat)
KEGG pathway efus04925
Organism: Eptesicus fuscus (big brown bat) (Eukaryotes > Animals > Mammals > Chiroptera)
The steps and any description are KEGG's general ones. This genome's genes are matched to them by orthology.
Class: Organismal Systems > Endocrine system

[Interactions and regulation (reference wiring, genes placed by orthology)]
AGT activates AGTR1.
AGTR1 activates GNA11/129147180 [GNAQ].
GNA11/129147180 [GNAQ] activates PLCB1 group (PLCB1, PLCB4, PLCB2, PLCB3).
PLCB1 group activates D-myo-Inositol 1,4,5-trisphosphate and Diacylglycerol.
PLCB1 group indirectly inhibits KCNK3/KCNK9.
D-myo-Inositol 1,4,5-trisphosphate activates ITPR1/ITPR2/ITPR3.
Diacylglycerol activates PRKCA group (PRKCA, PRKCB, PRKCG, 103305423 [PRKCE]).
PRKCA group acts indirectly on PRKD1/PRKD2/PRKD3 (phosphorylation).
PRKD1/PRKD2/PRKD3 activates the complex of ATF1 + CREB1 group (CREB1, ATF2, ATF4, CREB3, CREB3L1, CREB3L2, CREB3L3, CREB3L4, CREB5, ATF6B) by phosphorylation.
Calcium cation activates CALML4 group (CALML4, CALM1, CALM3, CALML5, CALM2, CALML6, 103293186 [CALM], 103298573 [CALM], 103304916 [CALM], 129148572 [CALM]).
CALML4 group activates CAMK1G group (CAMK1G, CAMK1D, CAMK1, CAMK2G, CAMK2A, CAMK2D, CAMK2B, CAMK4).
CAMK1G group activates the complex of ATF1 + CREB1 group by phosphorylation.
NR4A2 induces expression of STAR.
NR4A1 induces expression of STAR.
CREB1 group induces expression of STAR.
POMC is linked to MC2R (relation type not given).
MC2R activates GNAS/103285922 [GNAS].
GNAS/103285922 [GNAS] activates ADCY1 group (ADCY1, ADCY2, ADCY3, ADCY4, ADCY5, ADCY6, ADCY7, ADCY8, ADCY9).
ADCY1 group activates 3',5'-Cyclic AMP.
3',5'-Cyclic AMP activates PRKACB/PRKACA.
PRKACB/PRKACA activates the complex of ATF1 + CREB1 group by phosphorylation.
NPPA activates NPR1.
NPR1 activates 3',5'-Cyclic GMP.
3',5'-Cyclic GMP activates PDE2A.

[Genes]
HSD3B2 (103291359): 3 beta-hydroxysteroid dehydrogenase/Delta 5-->4-isomerase type 2 [K00070; EC 1.1.1.145, 5.3.3.1]
103300197: cholesterol side-chain cleavage enzyme, mitochondrial [K00498; EC 1.14.15.6]
103300519: steroid 21-hydroxylase [K00513; EC 1.14.14.16]
ATP1A1 (103291225): sodium/potassium-transporting ATPase subunit alpha-1 [K01539; EC 7.2.2.13]
103297531: sodium/potassium-transporting ATPase subunit alpha-2 [K01539; EC 7.2.2.13]
ATP1A4 (103297573): sodium/potassium-transporting ATPase subunit alpha-4 [K01539; EC 7.2.2.13]
ATP1B3 (103296000): sodium/potassium-transporting ATPase subunit beta-3 isoform X1 [K01540]
ATP1B1 (103296573): sodium/potassium-transporting ATPase subunit beta-1 [K01540]
ATP1B2 (103296898): sodium/potassium-transporting ATPase subunit beta-2 [K01540]
ATP1B4 (103299284): protein ATP1B4 isoform X1 [K01540]
CALML4 (103283955): LOW QUALITY PROTEIN: calmodulin-like protein 4 [K02183]
CALM1 (103292236): calmodulin-1 isoform X2 [K02183]
103293186: calmodulin-1-like [K02183]
CALM3 (103297693): calmodulin-3 isoform X1 [K02183]
CALML5 (103298572): calmodulin-like protein 5 [K02183]
103298573: calmodulin-like protein 3 [K02183]
103304916: calmodulin-1-like [K02183]
CALM2 (103305414): calmodulin-2 [K02183]
129148572: calmodulin-1-like [K02183]
CALML6 (129150189): calmodulin-like protein 6 [K02183]
PRKCA (103293119): protein kinase C alpha type isoform X1 [K02677; EC 2.7.11.13]
AGTR1 (103302014): type-1 angiotensin II receptor [K04166]
MC2R (103302485): adrenocorticotropic hormone receptor [K04200]
PRKACB (103284158): cAMP-dependent protein kinase catalytic subunit beta [K04345; EC 2.7.11.11]
PRKACA (103300989): cAMP-dependent protein kinase catalytic subunit alpha isoform X2 [K04345; EC 2.7.11.11]
ATF4 (103288848): cyclic AMP-dependent transcription factor ATF-4 [K04374]
ATF2 (103283488): cyclic AMP-dependent transcription factor ATF-2 [K04450]
NR4A1 (103285309): nuclear receptor subfamily 4 group A member 1 [K04465]
CAMK2G (103289578): calcium/calmodulin-dependent protein kinase type II subunit gamma isoform X1 [K04515; EC 2.7.11.17]
CAMK2A (103295749): calcium/calmodulin-dependent protein kinase type II subunit alpha [K04515; EC 2.7.11.17]
CAMK2D (103298154): calcium/calmodulin-dependent protein kinase type II subunit delta isoform X1 [K04515; EC 2.7.11.17]
CAMK2B (103303624): calcium/calmodulin-dependent protein kinase type II subunit beta [K04515; EC 2.7.11.17]
GNAS (103285782): guanine nucleotide-binding protein G(s) subunit alpha isoform X4 [K04632]
103285922: neuroendocrine secretory protein 55-like [K04632]
129147180: guanine nucleotide-binding protein G(q) subunit alpha [K04634]
GNA11 (103294255): guanine nucleotide-binding protein subunit alpha-11 isoform X1 [K04635]
CACNA1C (103296724): voltage-dependent L-type calcium channel subunit alpha-1C [K04850]
CACNA1D (103290420): voltage-dependent L-type calcium channel subunit alpha-1D isoform X1 [K04851]
CACNA1F (103301304): voltage-dependent L-type calcium channel subunit alpha-1F isoform X1 [K04853]
CACNA1G (103297165): voltage-dependent T-type calcium channel subunit alpha-1G isoform X1 [K04854]
CACNA1H (103300744): LOW QUALITY PROTEIN: voltage-dependent T-type calcium channel subunit alpha-1H [K04855]
CACNA1I (103289069): voltage-dependent T-type calcium channel subunit alpha-1I [K04856]
CACNA1S (103303711): voltage-dependent L-type calcium channel subunit alpha-1S [K04857]
KCNK3 (103283151): potassium channel subfamily K member 3 [K04914]
KCNK9 (103299756): potassium channel subfamily K member 9 [K04919]
ITPR1 (103300420): inositol 1,4,5-trisphosphate receptor type 1 [K04958]
ITPR2 (103285158): inositol 1,4,5-trisphosphate receptor type 2 [K04959]
ITPR3 (103303043): inositol 1,4,5-trisphosphate receptor type 3 [K04960]
KCNJ5 (103286923): G protein-activated inward rectifier potassium channel 4 [K04999]
POMC (103305549): pro-opiomelanocortin [K05228]
ATP2B1 (103288060): plasma membrane calcium-transporting ATPase 1 isoform X2 [K05850; EC 7.2.2.10]
ATP2B2 (103295581): plasma membrane calcium-transporting ATPase 2 isoform X3 [K05850; EC 7.2.2.10]
ATP2B4 (103297514): plasma membrane calcium-transporting ATPase 4 isoform X3 [K05850; EC 7.2.2.10]
ATP2B3 (103302242): plasma membrane calcium-transporting ATPase 3 isoform X1 [K05850; EC 7.2.2.10]
PLCB1 (103285666): 1-phosphatidylinositol 4,5-bisphosphate phosphodiesterase beta-1 [K05858; EC 3.1.4.11]
PLCB4 (103285667): 1-phosphatidylinositol 4,5-bisphosphate phosphodiesterase beta-4 [K05858; EC 3.1.4.11]
PLCB2 (103287505): LOW QUALITY PROTEIN: 1-phosphatidylinositol 4,5-bisphosphate phosphodiesterase beta-2 [K05858; EC 3.1.4.11]
PLCB3 (103302044): 1-phosphatidylinositol 4,5-bisphosphate phosphodiesterase beta-3 [K05858; EC 3.1.4.11]
CAMK4 (103288726): calcium/calmodulin-dependent protein kinase type IV [K05869; EC 2.7.11.17]
CREB1 (103289363): cyclic AMP-responsive element-binding protein 1 isoform X1 [K05870]
PRKD1 (103296347): serine/threonine-protein kinase D1 [K06070; EC 2.7.11.13]
PRKD2 (103297801): serine/threonine-protein kinase D2 [K06070; EC 2.7.11.13]
PRKD3 (103305465): serine/threonine-protein kinase D3 isoform X1 [K06070; EC 2.7.11.13]
LIPE (103303225): hormone-sensitive lipase isoform X1 [K07188; EC 3.1.1.79]
ADCY1 (103303616): adenylate cyclase type 1 [K08041; EC 4.6.1.1]
ADCY2 (103305103): adenylate cyclase type 2 [K08042; EC 4.6.1.1]
ADCY3 (103305553): adenylate cyclase type 3 [K08043; EC 4.6.1.1]
ADCY4 (103301470): adenylate cyclase type 4 [K08044; EC 4.6.1.1]
ADCY5 (103298761): adenylate cyclase type 5 [K08045; EC 4.6.1.1]
ADCY6 (103285248): adenylate cyclase type 6 isoform X1 [K08046; EC 4.6.1.1]
ADCY7 (103295862): adenylate cyclase type 7 [K08047; EC 4.6.1.1]
ADCY8 (103302409): adenylate cyclase type 8 [K08048; EC 4.6.1.1]
ADCY9 (103286155): adenylate cyclase type 9 isoform X1 [K08049; EC 4.6.1.1]
NR4A2 (103283397): nuclear receptor subfamily 4 group A member 2 [K08558]
CAMK1G (103290075): calcium/calmodulin-dependent protein kinase type 1G [K08794; EC 2.7.11.17]
CAMK1D (103294025): calcium/calmodulin-dependent protein kinase type 1D isoform X1 [K08794; EC 2.7.11.17]
CAMK1 (103295391): calcium/calmodulin-dependent protein kinase type 1 isoform X3 [K08794; EC 2.7.11.17]
CREB5 (103291632): cyclic AMP-responsive element-binding protein 5 [K09047]
CREB3 (103286442): cyclic AMP-responsive element-binding protein 3 isoform X1 [K09048]
CREB3L1 (103290849): cyclic AMP-responsive element-binding protein 3-like protein 1 [K09048]
CREB3L2 (103294106): cyclic AMP-responsive element-binding protein 3-like protein 2 [K09048]
CREB3L3 (103294228): cyclic AMP-responsive element-binding protein 3-like protein 3 [K09048]
CREB3L4 (103298930): cyclic AMP-responsive element-binding protein 3-like protein 4 [K09048]
ATF6B (103300452): cyclic AMP-dependent transcription factor ATF-6 beta [K09049]
ATF1 (103285293): activating transcription factor 1 [K09053]
AGT (103293490): angiotensinogen [K09821]
NPR1 (103298936): atrial natriuretic peptide receptor 1 [K12323; EC 4.6.1.2]
NPPA (103295419): natriuretic peptides A [K12334]
LDLR (103301164): LOW QUALITY PROTEIN: low-density lipoprotein receptor [K12473]
DAGLB (103299148): diacylglycerol lipase-beta [K13806; EC 3.1.1.116]
DAGLA (103303318): diacylglycerol lipase-alpha [K13806; EC 3.1.1.116]
SCARB1 (103300392): scavenger receptor class B member 1 isoform X1 [K13885]
ORAI1 (103287027): calcium release-activated calcium channel protein 1 [K16056]
STAR (103290259): steroidogenic acute regulatory protein, mitochondrial [K16931]
103305423: protein kinase C epsilon type isoform X1 [K18050; EC 2.7.11.13]
PDE2A (103293571): cGMP-dependent 3',5'-cyclic phosphodiesterase [K18283; EC 3.1.4.17]
PRKCB (103296210): protein kinase C beta type isoform X1 [K19662; EC 2.7.11.13]
PRKCG (103303678): protein kinase C gamma type [K19663; EC 2.7.11.13]
